Peptidoglycan biosynthesis - Halopseudomonas aestusnigri
KEGG pathway haes00550
Organism: Halopseudomonas aestusnigri (Prokaryotes > Bacteria > other Gammaproteobacteria > Halopseudomonas)
Projected from a reference pathway through KEGG orthologs, so not all of it need apply to this organism.
Class: Metabolism > Glycan biosynthesis and metabolism

Peptidoglycan is a macromolecule made of long aminosugar strands cross-linked by short peptides. It forms the cell wall in bacteria surrounding the cytoplasmic membrane. The glycan strands are typically comprised of repeating N-acetylglucosamine (GlcNAc) and N-acetylmuramic acid (MurNAc) disaccharides. Each MurNAc is linked to a peptide of three to five amino acid residues. Disaccharide subunits are first assembled on the cytoplasmic side of the bacterial membrane on a polyisoprenoid anchor (lipid I and II). Polymerization of disaccharide subunits by transglycosylases and cross-linking of glycan strands by transpeptidases occur on the other side of the membrane. Bacterial cell wall biosynthesis inhibitors form a major class of antibiotics.

Reactions
* UDP-N-acetyl-alpha-D-glucosamine => UDP-N-acetyl-3-(1-carboxyvinyl)-D-glucosamine. Phosphoenolpyruvate + UDP-N-acetyl-alpha-D-glucosamine <=> UDP-N-acetyl-3-(1-carboxyvinyl)-D-glucosamine + Orthophosphate (R00660, EC 2.5.1.7). Catalysed by UDP-N-acetylglucosamine 1-carboxyvinyltransferase: murA (LO767_12550).
* UDP-N-acetyl-3-(1-carboxyvinyl)-D-glucosamine => UDP-N-acetylmuramate. UDP-N-acetylmuramate + NAD+ <=> UDP-N-acetyl-3-(1-carboxyvinyl)-D-glucosamine + NADH + H+ (R03191, EC 1.3.1.98). Catalysed by UDP-N-acetylmuramate dehydrogenase: murB (LO767_05405).
* UDP-N-acetylmuramate => UDP-N-acetylmuramoyl-L-alanine. ATP + UDP-N-acetylmuramate + L-Alanine <=> ADP + Orthophosphate + UDP-N-acetylmuramoyl-L-alanine (R03193, EC 6.3.2.8). Catalysed by UDP-N-acetylmuramate--alanine ligase: murC (LO767_02525).
* UDP-N-acetylmuramoyl-L-alanine => UDP-N-acetylmuramoyl-L-alanyl-D-glutamate. ATP + UDP-N-acetylmuramoyl-L-alanine + D-Glutamate <=> ADP + Orthophosphate + UDP-N-acetylmuramoyl-L-alanyl-D-glutamate (R02783, EC 6.3.2.9). Catalysed by UDP-N-acetylmuramoylalanine--D-glutamate ligase: murD (LO767_02510).
* UDP-N-acetylmuramoyl-L-alanyl-gamma-D-glutamyl-L-lysine + D-Alanyl-D-alanine => UDPMurNAc(oyl-L-Ala-D-gamma-Glu-L-Lys-D-Ala-D-Ala). ATP + UDP-N-acetylmuramoyl-L-alanyl-gamma-D-glutamyl-L-lysine + D-Alanyl-D-alanine <=> ADP + Orthophosphate + UDPMurNAc(oyl-L-Ala-D-gamma-Glu-L-Lys-D-Ala-D-Ala) (R04573, EC 6.3.2.10). Catalysed by UDP-N-acetylmuramoyl-tripeptide--D-alanyl-D-alanine ligase: LO767_02500.
* UDPMurNAc(oyl-L-Ala-D-gamma-Glu-L-Lys-D-Ala-D-Ala) + di-trans,poly-cis-Undecaprenyl phosphate => MurAc(oyl-L-Ala-D-gamma-Glu-L-Lys-D-Ala-D-Ala)-diphospho-undecaprenol. UDPMurNAc(oyl-L-Ala-D-gamma-Glu-L-Lys-D-Ala-D-Ala) + di-trans,poly-cis-Undecaprenyl phosphate <=> UMP + MurAc(oyl-L-Ala-D-gamma-Glu-L-Lys-D-Ala-D-Ala)-diphospho-undecaprenol (R05629, EC 2.7.8.13). Catalysed by phospho-N-acetylmuramoyl-pentapeptide-transferase: mraY (LO767_02505).
* MurAc(oyl-L-Ala-D-gamma-Glu-L-Lys-D-Ala-D-Ala)-diphospho-undecaprenol => Undecaprenyl-diphospho-N-acetylmuramoyl-(N-acetylglucosamine)-L-alanyl-gamma-D-glutamyl-L-lysyl-D-alanyl-D-alanine. MurAc(oyl-L-Ala-D-gamma-Glu-L-Lys-D-Ala-D-Ala)-diphospho-undecaprenol + UDP-N-acetyl-alpha-D-glucosamine <=> Undecaprenyl-diphospho-N-acetylmuramoyl-(N-acetylglucosamine)-L-alanyl-gamma-D-glutamyl-L-lysyl-D-alanyl-D-alanine + UDP (R05662, EC 2.4.1.227). Catalysed by UDP-N-acetylglucosamine--N-acetylmuramyl-(pentapeptide) pyrophosphoryl-undecaprenol N-acetylglucosamine transferase: murG (LO767_02520).
* UDP-N-acetylmuramoyl-L-alanyl-D-glutamate => UDP-N-acetylmuramoyl-L-alanyl-gamma-D-glutamyl-meso-2,6-diaminopimelate. ATP + UDP-N-acetylmuramoyl-L-alanyl-D-glutamate + meso-2,6-Diaminoheptanedioate <=> ADP + Orthophosphate + UDP-N-acetylmuramoyl-L-alanyl-gamma-D-glutamyl-meso-2,6-diaminopimelate (R02788, EC 6.3.2.13). Catalysed by UDP-N-acetylmuramoyl-L-alanyl-D-glutamate--2,6-diaminopimelate ligase: LO767_02495.
* UDP-N-acetylmuramoyl-L-alanyl-gamma-D-glutamyl-meso-2,6-diaminopimelate + D-Alanyl-D-alanine => UDP-N-acetylmuramoyl-L-alanyl-D-glutamyl-6-carboxy-L-lysyl-D-alanyl-D-alanine. ATP + UDP-N-acetylmuramoyl-L-alanyl-gamma-D-glutamyl-meso-2,6-diaminopimelate + D-Alanyl-D-alanine <=> ADP + Orthophosphate + UDP-N-acetylmuramoyl-L-alanyl-D-glutamyl-6-carboxy-L-lysyl-D-alanyl-D-alanine (R04617, EC 6.3.2.10). Catalysed by UDP-N-acetylmuramoyl-tripeptide--D-alanyl-D-alanine ligase: LO767_02500.
* UDP-N-acetylmuramoyl-L-alanyl-D-glutamyl-6-carboxy-L-lysyl-D-alanyl-D-alanine + di-trans,poly-cis-Undecaprenyl phosphate => Undecaprenyl-diphospho-N-acetylmuramoyl-L-alanyl-D-glutamyl-meso-2,6-diaminopimeloyl-D-alanyl-D-alanine. UDP-N-acetylmuramoyl-L-alanyl-D-glutamyl-6-carboxy-L-lysyl-D-alanyl-D-alanine + di-trans,poly-cis-Undecaprenyl phosphate <=> UMP + Undecaprenyl-diphospho-N-acetylmuramoyl-L-alanyl-D-glutamyl-meso-2,6-diaminopimeloyl-D-alanyl-D-alanine (R05630, EC 2.7.8.13). Catalysed by phospho-N-acetylmuramoyl-pentapeptide-transferase: mraY.
* Undecaprenyl-diphospho-N-acetylmuramoyl-L-alanyl-D-glutamyl-meso-2,6-diaminopimeloyl-D-alanyl-D-alanine => Undecaprenyl-diphospho-N-acetylmuramoyl-(N-acetylglucosamine)-L-alanyl-D-glutamyl-meso-2,6-diaminopimeloyl-D-alanyl-D-alanine. Undecaprenyl-diphospho-N-acetylmuramoyl-L-alanyl-D-glutamyl-meso-2,6-diaminopimeloyl-D-alanyl-D-alanine + UDP-N-acetyl-alpha-D-glucosamine <=> Undecaprenyl-diphospho-N-acetylmuramoyl-(N-acetylglucosamine)-L-alanyl-D-glutamyl-meso-2,6-diaminopimeloyl-D-alanyl-D-alanine + UDP (R05032, EC 2.4.1.227). Catalysed by UDP-N-acetylglucosamine--N-acetylmuramyl-(pentapeptide) pyrophosphoryl-undecaprenol N-acetylglucosamine transferase: murG.
* UDP-N-acetyl-3-(1-carboxyvinyl)-D-glucosamine => UDP-N-acetylmuramate. UDP-N-acetylmuramate + NADP+ <=> UDP-N-acetyl-3-(1-carboxyvinyl)-D-glucosamine + NADPH + H+ (R03192, EC 1.3.1.98). Catalysed by UDP-N-acetylmuramate dehydrogenase: murB.
* D-Alanine <=> D-Alanyl-D-alanine. ATP + 2 D-Alanine <=> ADP + Orthophosphate + D-Alanyl-D-alanine (R01150, EC 6.3.2.4). Catalysed by D-alanine-D-alanine ligase: LO767_02530.
* trans,trans-Farnesyl diphosphate => di-trans,poly-cis-Undecaprenyl diphosphate. trans,trans-Farnesyl diphosphate + 8 Isopentenyl diphosphate <=> di-trans,poly-cis-Undecaprenyl diphosphate + 8 Diphosphate (R06447, EC 2.5.1.31). Catalysed by undecaprenyl diphosphate synthase: uppS (LO767_11850).
* di-trans,poly-cis-Undecaprenyl diphosphate => di-trans,poly-cis-Undecaprenyl phosphate. di-trans,poly-cis-Undecaprenyl diphosphate + H2O <=> di-trans,poly-cis-Undecaprenyl phosphate + Orthophosphate (R05627, EC 3.6.1.27). Catalysed by undecaprenyl-diphosphatase: LO767_15705.

Other genes on the map
* mtgA (LO767_15515): monofunctional biosynthetic peptidoglycan transglycosylase [K03814; EC 2.4.99.28]
* LO767_00745: penicillin-binding protein 1A [K05366; EC 2.4.99.28, 3.4.16.4]
* mrcB (LO767_13270): penicillin-binding protein 1B [K05365; EC 2.4.99.28, 3.4.16.4]
* ftsW (LO767_02515): putative lipid II flippase FtsW [K03588; EC 2.4.99.28]
* rodA (LO767_11350): rod shape-determining protein RodA [K05837; EC 2.4.99.28]
* mrdA (LO767_11355): penicillin-binding protein 2 [K05515; EC 3.4.16.4]
* LO767_02490: penicillin-binding protein 2 [K03587; EC 3.4.16.4]
* LO767_11335: D-alanyl-D-alanine carboxypeptidase [K07258; EC 3.4.16.4]
* dacB (LO767_08545): D-alanyl-D-alanine carboxypeptidase/D-alanyl-D-alanine-endopeptidase [K07259; EC 3.4.16.4, 3.4.21.-]

Compounds on the reference map, across all species
UDP-N-acetyl-alpha-D-glucosamine; D-Alanine; trans,trans-Farnesyl diphosphate; UDP-N-acetylmuramoyl-L-alanyl-D-glutamate; D-Alanyl-D-alanine; UDP-N-acetylmuramate; UDP-N-acetylmuramoyl-L-alanine; di-trans,poly-cis-Undecaprenyl diphosphate; UDP-N-acetyl-3-(1-carboxyvinyl)-D-glucosamine; UDPMurNAc(oyl-L-Ala-D-gamma-Glu-L-Lys-D-Ala-D-Ala); MurAc(oyl-L-Ala-D-gamma-Glu-L-Lys-D-Ala-D-Ala)-diphospho-undecaprenol; UDP-N-acetylmuramoyl-L-alanyl-gamma-D-glutamyl-meso-2,6-diaminopimelate; UDP-N-acetylmuramoyl-L-alanyl-D-glutamyl-6-carboxy-L-lysyl-D-alanyl-D-alanine; UDP-N-acetylmuramoyl-L-alanyl-gamma-D-glutamyl-L-lysine; Undecaprenyl-diphospho-N-acetylmuramoyl-(N-acetylglucosamine)-L-alanyl-gamma-D-glutamyl-L-lysyl-D-alanyl-D-alanine; Undecaprenyl-diphospho-N-acetylmuramoyl-(N-acetylglucosamine)-L-alanyl-D-isoglutaminyl-L-lysyl-D-alanyl-D-alanine; Undecaprenyl-diphospho-N-acetylmuramoyl-(N-acetylglucosamine)-L-alanyl-D-isoglutaminyl-L-lysyl-(glycyl)5-D-alanyl-D-alanine; Crosslinked peptidoglycan; Undecaprenyl-diphospho-N-acetylmuramoyl-L-alanyl-D-glutamyl-meso-2,6-diaminopimeloyl-D-alanyl-D-alanine; Undecaprenyl-diphospho-N-acetylmuramoyl-(N-acetylglucosamine)-L-alanyl-D-glutamyl-meso-2,6-diaminopimeloyl-D-alanyl-D-alanine; Undecaprenyl-diphospho-N-acetylmuramoyl-(N-acetylglucosamine)-L-alanyl-D-isoglutaminyl-L-lysyl-(glycyl)-D-alanyl-D-alanine; Undecaprenyl-diphospho-N-acetylmuramoyl-(N-acetylglucosamine)-L-alanyl-D-isoglutaminyl-L-lysyl-(glycyl)3-D-alanyl-D-alanine; Undecaprenyl-diphospho-N-acetylmuramoyl-(N-acetylglucosamine)-L-alanyl-gamma-D-glutamyl-L-lysyl-(L-alanyl-L-alanyl)-D-alanyl-D-alanine; Undecaprenyl-diphospho-N-acetylmuramoyl-(N-acetylglucosamine)-L-alanyl-gamma-D-glutamyl-L-lysyl-(L-alanyl)-D-alanyl-D-alanine; di-trans,poly-cis-Undecaprenyl phosphate; di-trans,poly-cis-Undecaprenol; UDP-N-acetyl-alpha-D-muramoyl-L-alanyl-L-glutamate

Related pathways
* D-Amino acid metabolism; Amino sugar and nucleotide sugar metabolism; Terpenoid backbone biosynthesis
